sulfite oxidation IV

Organism: Zea mays CML69
Source: MaizeGDB_E2P2_CML69 E2P2 pathway table (computationally predicted pathway/genome database)

Reaction steps:
1. sulfite + dioxygen + H2O => hydrogen peroxide + sulfate (EC 1.8.3.1; SULFITE-OXIDASE-RXN)
   enzyme: sulfite oxidase, encoded by Zm00020ab037170

Genes (1): Zm00020ab037170

Identifier: PWY-5326
Pathway class: Sulfite Oxidation
Evidence in the reference record: computational

Summary (from the reference record of this pathway):
General background: Sulfite is generated endogenously by the metabolism of sulfur-containing amino acids such as methionine and cysteine. In addition, sulfite is formed from sulfur dioxide, an environmental pollutant, and is provided exogenously, either as a constituent of certain fruits, or as a preservative in dried fruits, vegetables and wine [PMID 8586770] [PMID 16407262]. Sulfite in excess will cause damage to the organism, by breaking disulfide bridges (sulfitolysis), forming metabolic inhibitors such as hydroxysulfonates and interfere with the availability of essential cations required for nutrition. About the pathway: Sulfite oxidation is different in plants and animals. In vertebrates the role of sulfite oxidation lays in the detoxification of sulfite derived from the decomposition of sulfur-containing amino acids. Plants assimilate sulfur by reducing sulfate via sulfite to sulfide to form cysteine. One major point is the different location of sulfite oxidase (SO). The enzyme is found in vertebrates in the mitochondria whereas the plant SO has been localized to the peroxisome [PMID 15653809]. Sulfite oxidation constitutes a converse pathway to sulfate assimilation which has been found in chloroplasts. Therefore, peroxisomal sulfite detoxification solves the problem of having two counteracting pathways in the same cell compartment [PMID 16307306]. In contrast to its animal counterpart SO lacks the heme domain, hence being the only known Mo enzyme that possesses no other redox-active centers [PMID 11598126]. It has been demonstrated that the reaction catalyzed by sulfite oxidase involves the conversion of molecular oxygen into hydrogen peroxide [PMID 16407262]. While sulfite produced during the process of sulfate assimilation is fast converted into sulfide, SO has been discussed to serve as 'safety valve' to detoxify increased levels of sulfite [PMID 16307306] which would be harmful to plants. Under such conditions (high sulfite concentration) the catalase in the peroxisomes is inhibited and excess hydrogen peroxide adds sulfite oxidizing capacities in a non-enzymatically way, hence both enzymatic and non-enzymatic steps are involved in the sulfite oxidation in plants [PMID 16407262].
